Organism: Zea mays
Source: MapMan bin assignment (MapMan store resource 537)

Genes assigned to this bin (2):
- LOC100282220 (proteasome subunit alpha type 5)
- LOC100283546 (proteasome subunit alpha type 5)

MapMan bin: Protein homeostasis > ubiquitin-proteasome system > 26S proteasome > 20S core particle > alpha-type components > component alpha type-5
Identifier: 19.2.5.1.1.5
Parent bin: Protein homeostasis > ubiquitin-proteasome system > 26S proteasome > 20S core particle > alpha-type components
